7,8-dihydroneopterin triphosphate biosynthesis in Moesziomyces aphidis

Class: Cofactor biosynthesis. Proteins placed by automatic annotation (unreviewed entries).

Other members. Genes: PaG_04326 (W3VL86)
